One carbon pool by folate in Faecalibacillus intestinalis
Subsystem of 1982626.4 (emmamglass/ProbioticsAndWomensHealth), a genome-scale metabolic model of Faecalibacillus intestinalis. It holds 14 reactions and 11 genes.
The model file names no subsystems; reactions are grouped by the subsystem or pathway that their identifiers have in BiGG, VMH, KEGG or MetaCyc, so a group may be only a fragment of its pathway.
Gene identifiers with a prefix, such as erm:EYR00_06505, appear to be sequence matches in KEGG and can belong to other species.

- 5-Formyltetrahydrofolate + ATP -> Phosphate + 5-10-Methenyltetrahydrofolate + ADP in the cytosol. 5-Formyltetrahydrofolate Cyclo-Ligase (EC 6.3.3.2), encoded by erm:EYR00_06505.
- N-Formyl-GAR + 2 H+ + Tetrahydrofolate <-> GAR + H2O + 5-10-Methenyltetrahydrofolate in the cytosol. N2-Formyl-N1-(5-phospho-D-ribosyl)glycinamide formyltransferase (EC 2.1.2.2), encoded by erm:EYR00_08375.
- H+ + 10-Formyltetrahydrofolate <-> H2O + 5-10-Methenyltetrahydrofolate in the cytosol. Methenyltetrahydrofolate Cyclohydrolase (EC 3.5.4.9), encoded by erm:EYR00_01585.
- NADPH + 5-10-Methenyltetrahydrofolate <-> 5-10-Methylenetetrahydrofolate + NADP in the cytosol. Methylenetetrahydrofolate Dehydrogenase (Nadp+) (EC 1.5.1.5), encoded by erm:EYR00_01585.
- NADH + H+ + 5-10-Methylenetetrahydrofolate <-> NAD + 5-Methyltetrahydrofolate in the cytosol. 5-Methyltetrahydrofolate:Nad+ Oxidoreductase (EC 1.5.1.20), encoded by bbar:RHAL1_02630 or erm:EYR00_09640.
- NADPH + H+ + 5-10-Methylenetetrahydrofolate <-> NADP + 5-Methyltetrahydrofolate in the cytosol. 5,10-methylenetetrahydrofolate reductase (FADH)-(NADP) (EC 1.5.1.20), encoded by bbar:RHAL1_02630 or erm:EYR00_09640.
- Folate + 2 NADPH + 2 H+ <-> 2 NADP + Tetrahydrofolate in the cytosol. 5,6,7,8-Tetrahydrofolate:Nadp+ Oxidoreductase (EC 1.5.1.3), encoded by erm:EYR00_06040.
- NADP + Tetrahydrofolate <-> NADPH + H+ + Dihydrofolate in the cytosol. 5,6,7,8-tetrahydrofolate:NADP+ oxidoreductase (EC 1.5.1.3), encoded by erm:EYR00_06040.
- Dihydrofolate + NAD <-> NADH + H+ + Folate in the cytosol. Dihydrofolate:NAD+ oxidoreductase (EC 1.5.1.3), encoded by erm:EYR00_06040.
- 2 NAD + Tetrahydrofolate <-> 2 NADH + 2 H+ + Folate in the cytosol. 5,6,7,8-Tetrahydrofolate:NAD+ oxidoreductase (EC 1.5.1.3), encoded by erm:EYR00_06040.
- NADP + Dihydrofolate <-> NADPH + H+ + Folate in the cytosol. Dihydrofolate:NADP+ oxidoreductase (EC 1.5.1.3), encoded by erm:EYR00_06040.
- NADH + H+ + Dihydrofolate <-> NAD + Tetrahydrofolate in the cytosol. 5,6,7,8-Tetrahydrofolate:NAD+ oxidoreductase (EC 1.5.1.3), encoded by erm:EYR00_06040.
- ATP + Formate + Tetrahydrofolate <-> ADP + Phosphate + 10-Formyltetrahydrofolate in the cytosol. Formate--Tetrahydrofolate Ligase (EC 6.3.4.3), encoded by erm:EYR00_08395 or asac:ATHSA_0965.
- L-Methionyl-tRNA + 10-Formyltetrahydrofolate <-> N-Formylmethionyl-tRNA + H+ + Tetrahydrofolate in the cytosol. 10-Formyltetrahydrofolate:L-methionyl-tRNA N-formyltransferase (EC 2.1.2.9), encoded by eat:EAT1b_2867 or bbgw:UT28_C0001G0808 or erm:EYR00_10395.

Genes: erm:EYR00_06505, erm:EYR00_08375, erm:EYR00_06040, erm:EYR00_01585, erm:EYR00_08395, asac:ATHSA_0965, bbar:RHAL1_02630, erm:EYR00_09640, eat:EAT1b_2867, bbgw:UT28_C0001G0808, erm:EYR00_10395